A KEGG organism pathway
Organism: Candidatus Nesciobacter abundans (Prokaryotes > Bacteria > Alphaproteobacteria > Nesciobacter)
Derived from the reference map by orthology, which does not show that the pathway is active here.
Only part of this genome's gene assignments is listed here.

## Genes
  dnaK (FZC36_00695): molecular chaperone DnaK [K04043]

The pathway described above: RNA degradation - Candidatus Nesciobacter abundans
KEGG pathway nabu03018
Class: Genetic Information Processing > Folding, sorting and degradation

The correct processing, quality control and turnover of cellular RNA molecules are critical to many aspects in the expression of genetic information. In eukaryotes, two major pathways of mRNA decay exist and both pathways are initiated by poly(A) shortening of the mRNA. In the 5' to 3' pathway, this is followed by decapping which then permits the 5' to 3' exonucleolytic degradation of transcripts. In the 3' to 5' pathway, the exosome, a large multisubunit complex, plays a key role. The exosome exists in archaeal cells, too. In bacteria, endoribonuclease E, a key enzyme involved in RNA decay and processing, organizes a protein complex called degradosome. RNase E or R interacts with the phosphate-dependent exoribonuclease polynucleotide phosphorylase, DEAD-box helicases, and additional factors in the RNA-degrading complex.
